MapMan bin: RNA biosynthesis > transcriptional regulation > transcription factor (PHD)
Species: Oropetium thomaeum
Database: MapMan bin assignment (PLAZA 5.0)
Identifier: 15.5.29
Parent bin: RNA biosynthesis > transcriptional regulation

Genes assigned to this bin (4):
Ot_Chr3_g12966, Ot_Chr4_g07990, Ot_Chr7_g10300, Ot_Chr2_g05728
